Polyketide sugar unit biosynthesis - Sphingomonas panacisoli
KEGG pathway spai00523
Organism: Sphingomonas panacisoli (Prokaryotes > Bacteria > Alphaproteobacteria > Sphingomonas)
Derived from the reference map by orthology, which does not show that the pathway is active here.
Only part of this genome's gene assignments is listed here.
Class: Metabolism > Metabolism of terpenoids and polyketides

[dTDP-L-Rha biosynthesis, Glc-1P => dTDP-L-Rha (module M00793, complete in this genome)]
Step 1: D-Glucose 1-phosphate => dTDP-glucose. dTTP + D-Glucose 1-phosphate <=> Diphosphate + dTDP-glucose (R02328, EC 2.7.7.24). Catalysed by glucose-1-phosphate thymidylyltransferase: rfbA (FPZ24_05120).
Step 2: dTDP-glucose => dTDP-4-oxo-6-deoxy-D-glucose. dTDP-glucose <=> dTDP-4-oxo-6-deoxy-D-glucose + H2O (R06513, EC 4.2.1.46). Catalysed by dTDP-glucose 4,6-dehydratase: rfbB (FPZ24_05110).
Step 3: dTDP-4-oxo-6-deoxy-D-glucose <=> dTDP-4-dehydro-beta-L-rhamnose (R06514, EC 5.1.3.13). Catalysed by dTDP-4-dehydrorhamnose 3,5-epimerase: rfbC (FPZ24_05105).
Step 4: dTDP-4-dehydro-beta-L-rhamnose => dTDP-L-rhamnose. dTDP-L-rhamnose + NADP+ <=> dTDP-4-dehydro-beta-L-rhamnose + NADPH + H+ (R02777, EC 1.1.1.133). Catalysed by dTDP-4-dehydrorhamnose reductase: rfbD (FPZ24_05115).

[Modules complete in this genome]
dTDP-L-Rha biosynthesis, Glc-1P => dTDP-L-Rha (M00793)
